Protoporphyrin-IX biosynthesis in Chryseobacterium piscicola

Class: Porphyrin-containing compound metabolism. Proteins placed by automatic annotation (unreviewed entries).

Sub-pathway: 5-aminolevulinate from L-glutamyl-tRNA(Glu)
Step 1 of 2: glutamyl-tRNA reductase (EC 1.2.1.70). Genes: hemA (B0A70_05070, A0A1N7K5H0)
  (S)-4-amino-5-oxopentanoate + tRNA(Glu) + NADP(+) = L-glutamyl-tRNA(Glu) + NADPH + H(+) [RHEA:12344]
Step 2 of 2: glutamate-1-semialdehyde 2,1-aminomutase (EC 5.4.3.8). Genes: hemL (B0A70_08805, A0A1N7MZ41)
  (S)-4-amino-5-oxopentanoate = 5-aminolevulinate [RHEA:14265]

Sub-pathway: coproporphyrinogen-III from 5-aminolevulinate
Step 1 of 4: porphobilinogen synthase (EC 4.2.1.24). Genes: B0A70_13985 (A0A1N7NLW3)
  2 5-aminolevulinate = porphobilinogen + 2 H2O + H(+) [RHEA:24064]
Step 4 of 4: uroporphyrinogen decarboxylase (EC 4.1.1.37). Genes: hemE (B0A70_05095, A0A1N7K5A5)
  uroporphyrinogen III + 4 H(+) = coproporphyrinogen III + 4 CO2 [RHEA:19865]

Sub-pathway: protoporphyrinogen-IX from coproporphyrinogen-III (AdoMet route)
Step 1 of 1: coproporphyrinogen dehydrogenase (EC 1.3.98.3). Genes: B0A70_03120 (A0A1N7LJB8)
  coproporphyrinogen III + 2 S-adenosyl-L-methionine = protoporphyrinogen IX + 2 5'-deoxyadenosine + 2 L-methionine + 2 CO2 [RHEA:15425]

Sub-pathway: protoporphyrin-IX from protoporphyrinogen-IX
Step 1 of 1. Genes: B0A70_01960 (A0A1N7L983)
  protoporphyrinogen IX + 3 A = protoporphyrin IX + 3 AH2 [RHEA:62000]
